Lysine degradation - Streptomyces incarnatus
KEGG pathway sinn00310
Organism: Streptomyces incarnatus (Prokaryotes > Bacteria > Actinomycetota > Streptomyces)
Projected from a reference pathway through KEGG orthologs, so not all of it need apply to this organism.
Class: Metabolism > Amino acid metabolism

Lysine degradation, bacteria, L-lysine => glutarate => succinate/acetyl-CoA (module M00957, partly present)
1. L-Lysine => 5-Aminopentanamide. L-Lysine + Oxygen <=> 5-Aminopentanamide + CO2 + H2O (R00449, EC 1.13.12.2). Catalysed by lysine 2-monooxygenase: ABB07_31555.
2. 5-Aminopentanamide => 5-Aminopentanoate. 5-Aminopentanamide + H2O <=> 5-Aminopentanoate + Ammonia (R02273, EC 3.5.1.30). Catalysed by 5-aminopentanamidase: ABB07_31550.
3. 5-Aminopentanoate <=> 5-Oxopentanoate. 5-Aminopentanoate + 2-Oxoglutarate <=> 5-Oxopentanoate + L-Glutamate (R02274, EC 2.6.1.48). Catalysed by 4-aminobutyrate aminotransferase / (S)-3-amino-2-methylpropionate transaminase / 5-aminovalerate transaminase: ABB07_10590.
4. 5-Oxopentanoate <=> Glutarate. 5-Oxopentanoate + NAD+ + H2O <=> Glutarate + NADH + H+ (R02401, EC 1.2.1.20). Catalysed by succinate-semialdehyde dehydrogenase / glutarate-semialdehyde dehydrogenase: gabD2 (ABB07_15040), ABB07_32780.
5. Glutarate + 2-Oxoglutarate => (S)-2-Hydroxyglutarate + Succinate. Reaction R12216. No gene is listed for this step.
6. (S)-2-Hydroxyglutarate => 2-Oxoglutarate. (S)-2-Hydroxyglutarate + Quinone <=> 2-Oxoglutarate + Hydroquinone (R12217, EC 1.1.5.13). Catalysed by (S)-2-hydroxyglutarate dehydrogenase: ABB07_20110.
7. From the product of step 4: Glutarate => Glutaryl-CoA. Reaction R13035. No gene is listed for this step.
8. Glutaryl-CoA => Crotonoyl-CoA. Glutaryl-CoA + Electron-transferring flavoprotein <=> Crotonoyl-CoA + Reduced electron-transferring flavoprotein + CO2 (R02488, EC 1.3.8.6). Catalysed by glutaryl-CoA dehydrogenase: ABB07_29805.
9. Crotonoyl-CoA => (S)-3-Hydroxybutanoyl-CoA. (S)-3-Hydroxybutanoyl-CoA <=> Crotonoyl-CoA + H2O (R03026, EC 4.2.1.17). Catalysed by enoyl-CoA hydratase: ABB07_11840; 3-hydroxyacyl-CoA dehydrogenase / enoyl-CoA hydratase / 3-hydroxybutyryl-CoA epimerase: ABB07_05090.
10. (S)-3-Hydroxybutanoyl-CoA <=> Acetoacetyl-CoA. (S)-3-Hydroxybutanoyl-CoA + NAD+ <=> Acetoacetyl-CoA + NADH + H+ (R01975, EC 1.1.1.35). Catalysed by 3-hydroxyacyl-CoA dehydrogenase / enoyl-CoA hydratase / 3-hydroxybutyryl-CoA epimerase: ABB07_05090.
11. Acetoacetyl-CoA => Acetyl-CoA. 2 Acetyl-CoA <=> CoA + Acetoacetyl-CoA (R00238, EC 2.3.1.9). Catalysed by acetyl-CoA C-acetyltransferase: ABB07_05095, ABB07_12150, ABB07_22485, ABB07_34575.

Further reactions
Enzyme N6-(dihydrolipoyl)lysine => Enzyme N6-(lipoyl)lysine. Enzyme N6-(dihydrolipoyl)lysine + NAD+ <=> Enzyme N6-(lipoyl)lysine + NADH + H+ (R07618, EC 1.8.1.4). Catalysed by dihydrolipoyl dehydrogenase: ABB07_07965, ABB07_27450.
4-Trimethylammoniobutanal => 4-Trimethylammoniobutanoate. 4-Trimethylammoniobutanal + NAD+ + H2O <=> 4-Trimethylammoniobutanoate + NADH + H+ (R03283, EC 1.2.1.3). Catalysed by aldehyde dehydrogenase (NAD+): ABB07_14390, ABB07_17185, ABB07_26725, ABB07_30080, ABB07_34795, ABB07_37995.
